Dimethylallyl diphosphate biosynthesis in Vreelandella zhuhanensis

Class: Isoprenoid biosynthesis. Proteins placed by automatic annotation (unreviewed entries).

Sub-pathway: dimethylallyl diphosphate from (2E)-4-hydroxy-3-methylbutenyl diphosphate
Step 1 of 1: 4-hydroxy-3-methylbut-2-enyl diphosphate reductase (EC 1.17.7.4). Genes: ispH (GPM19_12620, A0A7X3H290)
  dimethylallyl diphosphate + 2 oxidized [2Fe-2S]-[ferredoxin] + H2O = (2E)-4-hydroxy-3-methylbut-2-enyl diphosphate + 2 reduced [2Fe-2S]-[ferredoxin] + 2 H(+) [RHEA:24825]
  isopentenyl diphosphate + 2 oxidized [2Fe-2S]-[ferredoxin] + H2O = (2E)-4-hydroxy-3-methylbut-2-enyl diphosphate + 2 reduced [2Fe-2S]-[ferredoxin] + 2 H(+) [RHEA:24488]
